A KEGG organism pathway
Organism: Nocardia gipuzkoensis (Prokaryotes > Bacteria > Actinomycetota > Nocardia)
Projected from a reference pathway through KEGG orthologs, so not all of it need apply to this organism.
Only part of this genome's gene assignments is listed here.

Reaction sequence 1:
(1) L-Methionine => S-Adenosyl-L-methionine. Orthophosphate + Diphosphate + S-Adenosyl-L-methionine <=> ATP + L-Methionine + H2O (R00177, EC 2.5.1.6). Catalysed by S-adenosylmethionine synthetase: metK (LTT66_25580).
(2) S-Adenosyl-L-methionine => S-Adenosyl-L-homocysteine. S-Adenosyl-L-methionine + DNA cytosine <=> S-Adenosyl-L-homocysteine + 5-Methylcytosine in DNA (R04858, EC 2.1.1.37). Catalysed by DNA (cytosine-5)-methyltransferase 1: LTT66_13890, dcm (LTT66_22730).
(3) S-Adenosyl-L-homocysteine => L-Homocysteine. S-Adenosyl-L-homocysteine + H2O <=> Adenosine + L-Homocysteine (R00192, EC 3.13.2.1). Catalysed by adenosylhomocysteinase: ahcY (LTT66_19810).
(4) L-Serine + L-Homocysteine => L-Cystathionine. L-Serine + L-Homocysteine <=> L-Cystathionine + H2O (R01290, EC 4.2.1.22). Catalysed by cystathionine beta-synthase: LTT66_17810, LTT66_18510.

Reaction sequence 2 (genes listed for only part of it):
(1) L-Aspartate => 4-Phospho-L-aspartate. ATP + L-Aspartate <=> ADP + 4-Phospho-L-aspartate (R00480, EC 2.7.2.4). Catalysed by aspartate kinase: LTT66_14305.
(2) 4-Phospho-L-aspartate => L-Aspartate 4-semialdehyde. L-Aspartate 4-semialdehyde + Orthophosphate + NADP+ <=> 4-Phospho-L-aspartate + NADPH + H+ (R02291, EC 1.2.1.11). Catalysed by aspartate-semialdehyde dehydrogenase: LTT66_14310.
(3) L-Aspartate 4-semialdehyde <=> L-Homoserine. L-Homoserine + NAD+ <=> L-Aspartate 4-semialdehyde + NADH + H+ (R01773, EC 1.1.1.3). Catalysed by homoserine dehydrogenase: LTT66_06140. Alternatively: L-Homoserine + NADP+ <=> L-Aspartate 4-semialdehyde + NADPH + H+ (R01775, EC 1.1.1.3). Catalysed by homoserine dehydrogenase: LTT66_06140.
(4) L-Homoserine <=> O-Succinyl-L-homoserine. Succinyl-CoA + L-Homoserine <=> CoA + O-Succinyl-L-homoserine (R01777, EC 2.3.1.46). Catalysed by homoserine O-acetyltransferase/O-succinyltransferase: LTT66_06940.
(5) O-Succinyl-L-homoserine => L-Cystathionine. O-Succinyl-L-homoserine + L-Cysteine <=> L-Cystathionine + Succinate (R03260, EC 2.5.1.48). Catalysed by cystathionine gamma-synthase: LTT66_18535.
(6) From the product of step 3: L-Homoserine => O-Phospho-L-homoserine. ATP + L-Homoserine <=> ADP + O-Phospho-L-homoserine (R01771, EC 2.7.1.39). Catalysed by homoserine kinase: thrB (LTT66_06130).
(7) O-Phospho-L-homoserine => L-Cystathionine. Reaction R13363.
(8) L-Cystathionine => L-Homocysteine. Reaction R01286.
(9) L-Homocysteine => L-Methionine. 5-Methyltetrahydrofolate + L-Homocysteine <=> Tetrahydrofolate + L-Methionine (R00946, EC 2.1.1.13). Catalysed by 5-methyltetrahydrofolate--homocysteine methyltransferase: metH (LTT66_26945). Alternatively: 5-Methyltetrahydropteroyltri-L-glutamate + L-Homocysteine <=> Tetrahydropteroyltri-L-glutamate + L-Methionine (R04405, EC 2.1.1.14). Catalysed by 5-methyltetrahydropteroyltriglutamate--homocysteine methyltransferase: metE (LTT66_09145), metE (LTT66_23015).

Further reactions:
S-Adenosylmethioninamine => 5'-Methylthioadenosine. S-Adenosylmethioninamine + Putrescine <=> 5'-Methylthioadenosine + Spermidine (R01920, EC 2.5.1.16). Catalysed by spermidine synthase: speD (LTT66_24545).
5'-Methylthioadenosine => S-Methyl-5-thio-D-ribose 1-phosphate. 5'-Methylthioadenosine + Orthophosphate <=> Adenine + S-Methyl-5-thio-D-ribose 1-phosphate (R01402, EC 2.4.2.28). Catalysed by 5'-methylthioadenosine phosphorylase: LTT66_07335; purine-nucleoside/S-methyl-5'-thioadenosine phosphorylase / adenosine deaminase: pgeF (LTT66_02385).
S-Methyl-5-thio-D-ribose 1-phosphate <=> S-Methyl-5-thio-D-ribulose 1-phosphate (R04420, EC 5.3.1.23). Catalysed by methylthioribose-1-phosphate isomerase: mtnA (LTT66_20400).
2,3-Diketo-5-methylthiopentyl-1-phosphate => 1,2-Dihydroxy-5-(methylthio)pent-1-en-3-one. 2,3-Diketo-5-methylthiopentyl-1-phosphate + H2O <=> 1,2-Dihydroxy-5-(methylthio)pent-1-en-3-one + Orthophosphate (R07395, EC 3.1.3.77). Catalysed by enolase-phosphatase E1: mtnC (LTT66_20390).
1,2-Dihydroxy-5-(methylthio)pent-1-en-3-one => 4-Methylthio-2-oxobutanoic acid. 1,2-Dihydroxy-5-(methylthio)pent-1-en-3-one + Oxygen <=> 4-Methylthio-2-oxobutanoic acid + Formate (R07364, EC 1.13.11.54). Catalysed by 1,2-dihydroxy-3-keto-5-methylthiopentene dioxygenase: LTT66_20395.
Methanethiol => L-Methionine. O-Acetyl-L-homoserine + Methanethiol <=> L-Methionine + Acetate (R00651, EC 2.5.1.49). Catalysed by O-acetylhomoserine (thiol)-lyase: LTT66_03510.
1,2-Dihydroxy-5-(methylthio)pent-1-en-3-one => 3-(Methylthio)propanoate. 1,2-Dihydroxy-5-(methylthio)pent-1-en-3-one + Oxygen <=> 3-(Methylthio)propanoate + Formate + CO (R07363, EC 1.13.11.53). Catalysed by 1,2-dihydroxy-3-keto-5-methylthiopentene dioxygenase: LTT66_20395.
L-Homoserine => O-Acetyl-L-homoserine. Acetyl-CoA + L-Homoserine <=> CoA + O-Acetyl-L-homoserine (R01776, EC 2.3.1.31). Catalysed by homoserine O-acetyltransferase/O-succinyltransferase: LTT66_06940.
O-Acetyl-L-homoserine => L-Homocysteine. O-Acetyl-L-homoserine + Hydrogen sulfide <=> L-Homocysteine + Acetate (R01287, EC 2.5.1.49). Catalysed by O-acetylhomoserine (thiol)-lyase: LTT66_03510.
O-Acetyl-L-homoserine => L-Homocysteine. O-Acetyl-L-homoserine + Thiosulfate + Thioredoxin + H+ <=> L-Homocysteine + Sulfite + Thioredoxin disulfide + Acetate (R02026). Catalysed by cystathionine gamma-synthase: LTT66_18535; O-acetylhomoserine (thiol)-lyase: LTT66_03510.
O-Acetyl-L-homoserine => L-Cystathionine. O-Acetyl-L-homoserine + L-Cysteine <=> L-Cystathionine + Acetate (R03217, EC 2.5.1.48). Catalysed by cystathionine gamma-synthase: LTT66_18535.
O-Succinyl-L-homoserine => 2-Oxobutanoate. O-Succinyl-L-homoserine + H2O <=> 2-Oxobutanoate + Succinate + Ammonia (R00999, EC 2.5.1.48). Catalysed by cystathionine gamma-synthase: LTT66_18535.
2-Oxobutanoate <=> (S)-2-Aminobutanoate. (S)-2-Aminobutanoate + 2-Oxoglutarate <=> 2-Oxobutanoate + L-Glutamate (R10991, EC 2.6.1.42). Catalysed by branched-chain amino acid aminotransferase: LTT66_02855, LTT66_14325.
(S)-2-Aminobutanoate => gamma-L-Glutamyl-L-2-aminobutyrate. ATP + L-Glutamate + (S)-2-Aminobutanoate <=> ADP + Orthophosphate + gamma-L-Glutamyl-L-2-aminobutyrate (R10993, EC 6.3.2.2). Catalysed by glutamate---cysteine ligase: egtA (LTT66_17695).
O-Succinyl-L-homoserine => L-Homocysteine. O-Succinyl-L-homoserine + Hydrogen sulfide <=> L-Homocysteine + Succinate (R01288, EC 2.5.1.48). Catalysed by cystathionine gamma-synthase: LTT66_18535.
L-Cysteine <=> Pyruvate. L-Cysteine + H2O <=> Hydrogen sulfide + Pyruvate + Ammonia (R00782, EC 4.4.1.28). Catalysed by L-cysteine desulfidase: LTT66_08620.
3-Sulfino-L-alanine => 3-Sulfinylpyruvate. 3-Sulfino-L-alanine + 2-Oxoglutarate <=> 3-Sulfinylpyruvate + L-Glutamate (R02619, EC 2.6.1.1). Catalysed by aspartate aminotransferase: LTT66_13020.
Mercaptopyruvate => Pyruvate. Mercaptopyruvate + Thioredoxin <=> Hydrogen sulfide + Pyruvate + Thioredoxin disulfide (R03105, EC 2.8.1.2). Catalysed by thiosulfate/3-mercaptopyruvate sulfurtransferase: LTT66_06310, LTT66_06510, LTT66_16135.
L-Cysteine <=> Mercaptopyruvate. L-Cysteine + 2-Oxoglutarate <=> Mercaptopyruvate + Glutamate (R00896, EC 2.6.1.1). Catalysed by aspartate aminotransferase: LTT66_13020.
L-Cysteate <=> 3-Sulfopyruvate. L-Cysteate + 2-Oxoglutarate <=> 3-Sulfopyruvate + L-Glutamate (R02433, EC 2.6.1.1). Catalysed by aspartate aminotransferase: LTT66_13020.
L-Cysteate => HSO3- + Pyruvate. L-Cysteate + H2O <=> Pyruvate + HSO3- + Ammonia (R07634, EC 4.4.1.25). Catalysed by L-cysteate sulfo-lyase: LTT66_36430.
O-Phospho-L-serine <=> 3-Phosphonooxypyruvate. O-Phospho-L-serine + 2-Oxoglutarate <=> 3-Phosphonooxypyruvate + L-Glutamate (R04173, EC 2.6.1.52). Catalysed by phosphoserine aminotransferase: serC (LTT66_16565).
3-Phosphonooxypyruvate <=> 3-Phospho-D-glycerate. 3-Phospho-D-glycerate + NAD+ <=> 3-Phosphonooxypyruvate + NADH + H+ (R01513, EC 1.1.1.95). Catalysed by D-3-phosphoglycerate dehydrogenase / 2-oxoglutarate reductase: serA (LTT66_12530), serA (LTT66_22845).
O-Phospho-L-serine => S-Sulfo-L-cysteine. O-Phospho-L-serine + Thiosulfate <=> S-Sulfo-L-cysteine + Orthophosphate (R12092, EC 2.8.5.1). Catalysed by S-sulfo-L-cysteine synthase (3-phospho-L-serine-dependent): LTT66_12425, LTT66_12465, LTT66_12585, LTT66_12675, LTT66_12700, LTT66_30510, LTT66_32490.
O-Acetyl-L-serine => S-Sulfo-L-cysteine. O-Acetyl-L-serine + Thiosulfate <=> S-Sulfo-L-cysteine + Acetate (R03132, EC 2.5.1.144). Catalysed by S-sulfo-L-cysteine synthase (O-acetyl-L-serine-dependent): LTT66_35550.
L-Methionine S-oxide => L-Methionine. L-Methionine + Thioredoxin disulfide + H2O <=> L-Methionine S-oxide + Thioredoxin (R02025, EC 1.8.4.14). Catalysed by L-methionine (R)-S-oxide reductase: LTT66_10425.
(2R)-3-Sulfolactate <=> 3-Sulfopyruvate. (2R)-3-Sulfolactate + NAD+ <=> 3-Sulfopyruvate + NADH + H+ (R07136, EC 1.1.1.37). Catalysed by malate dehydrogenase: LTT66_25315.
D-Cysteate + H2O <=> Pyruvate + HSO3- + Ammonia (R13759). Catalysed by L-cysteate sulfo-lyase: LTT66_36430.

This pathway is Cysteine and methionine metabolism - Nocardia gipuzkoensis.
KEGG pathway ngp00270
Class: Metabolism > Amino acid metabolism

Modules complete in this genome:
Methionine degradation (M00035)
